Organism: Malus domestica
Source: MapMan bin assignment (PLAZA 5.0)

Poly(A)-specific ribonuclease (2):
MD03G1026800, MD11G1030900

CCR4-NOT complex (21):
MD02G1214300, MD03G1103300, MD03G1108000, MD03G1152000, MD03G1152100, MD04G1105000, MD06G1237800, MD07G1112500, MD07G1112800, MD08G1182500, MD11G1117100, MD11G1121300, MD11G1172400, MD12G1034100, MD12G1053300, MD12G1125800, MD13G1099600, MD14G1051700, MD14G1244600, MD15G1368200, MD15G1368500

MapMan bin: RNA processing > RNA surveillance > mRNA deadenylation-dependent decay > mRNA deadenylation
Identifier: 16.4.2.1
Parent bin: RNA processing > RNA surveillance > mRNA deadenylation-dependent decay
Child terms with annotated genes: RNA processing > RNA surveillance > mRNA deadenylation-dependent decay > mRNA deadenylation > poly(A)-specific ribonuclease (PARN) (2); RNA processing > RNA surveillance > mRNA deadenylation-dependent decay > mRNA deadenylation > CCR4-NOT complex (21)
